Organism: Ferrimonas balearica DSM 9799. Proteins placed by automatic annotation (unreviewed entries).

Sub-pathway: lipid IV(A) from (3R)-3-hydroxytetradecanoyl-[acyl-carrier-protein] and UDP-N-acetyl-alpha-D-glucosamine
Step 1 of 6: acyl-[acyl-carrier-protein]--UDP-N-acetylglucosamine O-acyltransferase (EC 2.3.1.129). Genes: lpxA (Fbal_0964, E1SU26)
  a (3R)-hydroxyacyl-[ACP] + UDP-N-acetyl-alpha-D-glucosamine = a UDP-3-O-[(3R)-3-hydroxyacyl]-N-acetyl-alpha-D-glucosamine + holo-[ACP] [RHEA:67812]
Step 2 of 6: UDP-3-O-acyl-N-acetylglucosamine deacetylase (EC 3.5.1.108). Genes: lpxC (Fbal_0352, E1SN67)
  a UDP-3-O-[(3R)-3-hydroxyacyl]-N-acetyl-alpha-D-glucosamine + H2O = a UDP-3-O-[(3R)-3-hydroxyacyl]-alpha-D-glucosamine + acetate [RHEA:67816]
Step 4 of 6: UDP-2,3-diacylglucosamine diphosphatase (EC 3.6.1.54). Genes: lpxH (Fbal_2603, E1SQ33)
  UDP-2-N,3-O-bis[(3R)-3-hydroxytetradecanoyl]-alpha-D-glucosamine + H2O = 2-N,3-O-bis[(3R)-3-hydroxytetradecanoyl]-alpha-D-glucosaminyl 1-phosphate + UMP + 2 H(+) [RHEA:25213]
Step 6 of 6: tetraacyldisaccharide 4'-kinase (EC 2.7.1.130). Genes: lpxK (Fbal_2501, E1SNN0)
  a lipid A disaccharide + ATP = a lipid IVA + ADP + H(+) [RHEA:67840]

Pathway: lipid IV(A) biosynthesis (glycolipid biosynthesis) in Ferrimonas balearica DSM 9799.
